Oxidative phosphorylation in Tolypothrix bouteillei VB521301

Class: Energy metabolism. Proteins placed by automatic annotation (unreviewed entries).

Member: cytochrome-c oxidase (EC 7.1.1.9). Genes: ctaD (DA73_0400003310, A0A0C1QW92), ctaD (DA73_0400024625, A0A0C1R5C9), ctaD (DA73_0400011080, A0A0C1RCS6)
  4 Fe(II)-[cytochrome c] + O2 + 8 H(+)(in) = 4 Fe(III)-[cytochrome c] + 2 H2O + 4 H(+)(out) [RHEA:11436]
